L-lysine degradation via saccharopine pathway in Aphis glycines

Class: Amino-acid degradation. Proteins placed by automatic annotation (unreviewed entries).

Other members. Genes: AGLY_014617 (A0A6G0T3T8), AGLY_006916 (A0A6G0TQH2)
